Biotin metabolism - Halapricum salinum
KEGG pathway hsn00780
Organism: Halapricum salinum (Prokaryotes > Archaea > Methanobacteriota > Halapricum)
Genes are placed on KEGG's reference pathway by orthology. The organism may not use every step.
Class: Metabolism > Metabolism of cofactors and vitamins

Reactions:
3-Ketoglutaryl-[acp] methyl ester => 3-Hydroxyglutaryl-[acp] methyl ester. 3-Ketoglutaryl-[acp] methyl ester + NADPH + H+ <=> 3-Hydroxyglutaryl-[acp] methyl ester + NADP+ (R10116, EC 1.1.1.100). Catalysed by 3-oxoacyl-[acyl-carrier protein] reductase: DV733_04320, fabG (DV733_16905), DV733_11440, DV733_04580.
3-Ketopimeloyl-[acp] methyl ester => 3-Hydroxypimeloyl-[acp] methyl ester. 3-Ketopimeloyl-[acp] methyl ester + NADPH + H+ <=> 3-Hydroxypimeloyl-[acp] methyl ester + NADP+ (R10120, EC 1.1.1.100). Catalysed by 3-oxoacyl-[acyl-carrier protein] reductase: DV733_04320, fabG, DV733_11440, DV733_04580.
Biotin => Biotinyl-5'-AMP. ATP + Biotin <=> Diphosphate + Biotinyl-5'-AMP (R01074, EC 6.3.4.15). Catalysed by BirA family transcriptional regulator, biotin operon repressor / biotin---[acetyl-CoA-carboxylase] ligase: DV733_16120.
Biotinyl-5'-AMP => Holo-[carboxylase]. Biotinyl-5'-AMP + Apo-[carboxylase] <=> AMP + Holo-[carboxylase] (R05145, EC 6.3.4.15). Catalysed by BirA family transcriptional regulator, biotin operon repressor / biotin---[acetyl-CoA-carboxylase] ligase: DV733_16120.
